A KEGG organism pathway
Organism: Alteromonas macleodii English Channel 673 (Prokaryotes > Bacteria > other Gammaproteobacteria > Alteromonas)
The steps and any description are KEGG's general ones. This genome's genes are matched to them by orthology.

[Reaction sequence 1]
1) D-Glucose 1-phosphate => dTDP-glucose. dTTP + D-Glucose 1-phosphate <=> Diphosphate + dTDP-glucose (R02328, EC 2.7.7.24). Catalysed by glucose-1-phosphate thymidylyltransferase: AMEC673_16855.
2) dTDP-glucose => dTDP-4-oxo-6-deoxy-D-glucose. dTDP-glucose <=> dTDP-4-oxo-6-deoxy-D-glucose + H2O (R06513, EC 4.2.1.46). Catalysed by dTDP-glucose 4,6-dehydratase: AMEC673_16840.
3) dTDP-4-oxo-6-deoxy-D-glucose <=> dTDP-4-dehydro-beta-L-rhamnose (R06514, EC 5.1.3.13). Catalysed by dTDP-4-dehydrorhamnose 3,5-epimerase: AMEC673_16850.
4) dTDP-4-dehydro-beta-L-rhamnose => dTDP-L-rhamnose. dTDP-L-rhamnose + NADP+ <=> dTDP-4-dehydro-beta-L-rhamnose + NADPH + H+ (R02777, EC 1.1.1.133). Catalysed by dTDP-4-dehydrorhamnose reductase: AMEC673_16845.

[Further reactions]
* D-Glucose 1-phosphate <=> D-Glucose 6-phosphate (R08639, EC 5.4.2.2). Catalysed by phosphoglucomutase: AMEC673_07030.
* 1D-myo-Inositol 3-phosphate => myo-Inositol. 1D-myo-Inositol 3-phosphate + H2O <=> myo-Inositol + Orthophosphate (R01187, EC 3.1.3.25). Catalysed by myo-inositol-1(or 4)-monophosphatase: AMEC673_13225.
* D-Glucose => D-Glucose 6-phosphate. ATP + D-Glucose <=> ADP + D-Glucose 6-phosphate (R00299, EC 2.7.1.2). Catalysed by glucokinase: AMEC673_11530.

[Compounds on the reference map, across all species]
D-Glucose; D-Glucose 6-phosphate; D-Glucose 1-phosphate; myo-Inositol; Streptomycin; dTDP-4-dehydro-beta-L-rhamnose; 2,4,6/3,5-Pentahydroxycyclohexanone; dTDP-glucose; Streptidine 6-phosphate; Streptomycin 6-phosphate; 1-Amino-1-deoxy-scyllo-inositol; Dihydrostreptomycin 6-phosphate; 1-Amino-1-deoxy-scyllo-inositol 4-phosphate; 1-Guanidino-1-deoxy-scyllo-inositol 4-phosphate; 1D-1-Guanidino-3-amino-1,3-dideoxy-scyllo-inositol; dTDP-L-rhamnose; dTDP-L-dihydrostreptose; 1D-myo-Inositol 3-phosphate; 1-Guanidino-1-deoxy-scyllo-inositol; 1D-1-Guanidino-1-deoxy-3-dehydro-scyllo-inositol; O-(1->4)-alpha-L-Dihydrostreptosyl-streptidine 6-phosphate; NDP-N-methyl-L-glucosamine; N1-Amidinostreptamine 6-phosphate; dTDP-4-oxo-6-deoxy-D-glucose

Name of this pathway: Streptomycin biosynthesis - Alteromonas macleodii English Channel 673
KEGG pathway amg00521
Class: Metabolism > Biosynthesis of other secondary metabolites

Streptomycin is an aminocyclitol-aminoglycoside antibiotic produced by Streptomyces griseus. Streptomycin consists of aminocyclitol (streptidine), 6-deoxyhexose (streptose), and N-methyl-L-glucosamine moieties, which are formed by independent biosynthetic pathways. All of the moieties are derived from D-glucose. The streptidine moiety is synthesized via myo-inositol, which is then oxidized at C-1 and transaminated to give scyllo-inosamine. After phosphorylation, the compound is transamidinated by arginine. The same procedure is repeated at the C-3 position. The streptose moiety is made from D-glucose via a dTDP-glucose pathway. The exact biosynthetic route for the N-methyl-L-glucosamine moiety is unknown, though the biosynthetic gene cluster have been proposed.

[Modules complete in this genome]
* dTDP-L-Rha biosynthesis, Glc-1P => dTDP-L-Rha (M00793)

[Related pathways]
* Polyketide sugar unit biosynthesis
